Malonyl-CoA biosynthesis in Bacillus fungorum

Class: Lipid metabolism. Proteins placed by automatic annotation (unreviewed entries).

Sub-pathway: malonyl-CoA from acetyl-CoA
Step 1 of 1: biotin carboxylase (EC 6.3.4.14). Genes: accC (CO726_01110, A0A2G6QJJ6)
  N(6)-biotinyl-L-lysyl-[protein] + hydrogencarbonate + ATP = N(6)-carboxybiotinyl-L-lysyl-[protein] + ADP + phosphate + H(+) [RHEA:13501]
Step 1 of 1: acetyl-CoA carboxytransferase (EC 2.1.3.15). Genes: accD (CO726_10710, A0A2G6QE83), accA (CO726_10715, A0A2G6QEA0)
  N(6)-carboxybiotinyl-L-lysyl-[protein] + acetyl-CoA = N(6)-biotinyl-L-lysyl-[protein] + malonyl-CoA [RHEA:54728]
